Clusters of the STRING functional association network
Organism: Blastomyces silverae

Mixed, incl. eNOS activation, and VLDLR internalisation and degradation: EMPG_16968 (Uncharacterized protein); EMPG_17109 (Uncharacterized protein); EMPG_12478 (Uncharacterized protein); EMPG_14089 (Uncharacterized protein); EMPG_11300 (Uncharacterized protein); EMPG_09660 (Uncharacterized protein)
Mixed, incl. Regulation of alternative mRNA splicing, via spliceosome, and Mitochondrial magnesium ion transmembrane transport: EMPG_09316 (Uncharacterized protein); EMPG_17656 (Uncharacterized protein); EMPG_14955 (Uncharacterized protein); EMPG_14395 (Uncharacterized protein); EMPG_14326 (Uncharacterized protein); EMPG_12370 (Uncharacterized protein); EMPG_12176 (Uncharacterized protein); EMPG_13118 (Uncharacterized protein)
Mostly uncharacterized, incl. Regulation of histone ubiquitination, and dephospho-CoA kinase activity: EMPG_10861 (Uncharacterized protein); EMPG_17382 (Uncharacterized protein); EMPG_17042 (C3H1-type domain-containing protein); EMPG_16002 (Uncharacterized protein); EMPG_15160 (Uncharacterized protein); EMPG_15061 (Uncharacterized protein); EMPG_14405 (Uncharacterized protein); EMPG_16363 (Uncharacterized protein); EMPG_14262 (Uncharacterized protein); MED19 (Mediator of RNA polymerase II transcription subunit 19); EMPG_13920 (Uncharacterized protein); EMPG_13206 (EAF domain-containing protein); EMPG_14397 (Uncharacterized protein)
Mixed, incl. dephospho-CoA kinase activity, and Mitochondrial magnesium ion transmembrane transport: EMPG_16002 (Uncharacterized protein); EMPG_14405 (Uncharacterized protein); EMPG_16363 (Uncharacterized protein); EMPG_14262 (Uncharacterized protein); EMPG_13206 (EAF domain-containing protein); EMPG_14397 (Uncharacterized protein)
Mixed, incl. Regulation of histone ubiquitination, and Box C/D snoRNP assembly: EMPG_17382 (Uncharacterized protein); EMPG_17042 (C3H1-type domain-containing protein); EMPG_15061 (Uncharacterized protein); MED19 (Mediator of RNA polymerase II transcription subunit 19); EMPG_13920 (Uncharacterized protein)
Protein sumoylation: EMPG_10555 (Ubiquitin-conjugating enzyme E2 I); EMPG_17031 (Ubiquitin-like 1-activating enzyme E1 A); EMPG_16510 (Ubiquitin-like domain-containing protein); EMPG_15668 (Uncharacterized protein); EMPG_12132 (Ubiquitin-activating enzyme E1-like)
Mixed, incl. Mitochondrial transcription, and Metal ion SLC transporters: EMPG_11054 (rRNA adenine N(6)-methyltransferase); EMPG_14856 (Uncharacterized protein); EMPG_12662 (Uncharacterized protein); EMPG_12771 (Zn(2)-C6 fungal-type domain-containing protein); EMPG_11982 (Uncharacterized protein); EMPG_11804 (Uncharacterized protein)
Mostly uncharacterized, incl. Transcription export complex 2, and EF-hand domain: EMPG_11146 (Uncharacterized protein); EMPG_11099 (Uncharacterized protein); EMPG_10999 (Uncharacterized protein); EMPG_10879 (Uncharacterized protein); EMPG_09320 (Uncharacterized protein); EMPG_10326 (Uncharacterized protein); EMPG_10711 (Zn(2)-C6 fungal-type domain-containing protein); EMPG_10219 (Uncharacterized protein); EMPG_10078 (Uncharacterized protein); EMPG_17781 (Uncharacterized protein); EMPG_10148 (Uncharacterized protein); EMPG_17532 (Uncharacterized protein); EMPG_17441 (Uncharacterized protein); EMPG_17427 (Uncharacterized protein); EMPG_17624 (Uncharacterized protein); EMPG_17024 (Uncharacterized protein); EMPG_16170 (Uncharacterized protein); EMPG_16042 (RRM domain-containing protein); EMPG_09961 (VOC domain-containing protein); EMPG_16020 (Uncharacterized protein); EMPG_17559 (Uncharacterized protein); EMPG_15427 (Uncharacterized protein); EMPG_17027 (Uncharacterized protein); EMPG_14931 (Uncharacterized protein); EMPG_14564 (Uncharacterized protein); EMPG_16149 (Uncharacterized protein); EMPG_14038 (Uncharacterized protein); EMPG_13492 (Uncharacterized protein); EMPG_13804 (Uncharacterized protein); EMPG_15176 (Uncharacterized protein); EMPG_13251 (Uncharacterized protein); EMPG_12798 (Uncharacterized protein); EMPG_12279 (Uncharacterized protein); EMPG_12050 (PCI domain-containing protein); EMPG_12131 (Uncharacterized protein); EMPG_12259 (Protein CSN12); EMPG_13533 (Uncharacterized protein); EMPG_11800 (Uncharacterized protein); EMPG_12964 (Uncharacterized protein); EMPG_11216 (Uncharacterized protein); EMPG_12372 (Uncharacterized protein); EMPG_11777 (Uncharacterized protein); EMPG_11515 (Uncharacterized protein)
Mostly uncharacterized, incl. Cell junction organization, and Ornithine transport: EMPG_11146 (Uncharacterized protein); EMPG_11099 (Uncharacterized protein); EMPG_10999 (Uncharacterized protein); EMPG_10326 (Uncharacterized protein); EMPG_10219 (Uncharacterized protein); EMPG_10078 (Uncharacterized protein); EMPG_17781 (Uncharacterized protein); EMPG_10148 (Uncharacterized protein); EMPG_17532 (Uncharacterized protein); EMPG_17441 (Uncharacterized protein); EMPG_17427 (Uncharacterized protein); EMPG_17624 (Uncharacterized protein); EMPG_17024 (Uncharacterized protein); EMPG_16170 (Uncharacterized protein); EMPG_16042 (RRM domain-containing protein); EMPG_16020 (Uncharacterized protein); EMPG_17559 (Uncharacterized protein); EMPG_14931 (Uncharacterized protein); EMPG_14564 (Uncharacterized protein); EMPG_16149 (Uncharacterized protein); EMPG_14038 (Uncharacterized protein); EMPG_13492 (Uncharacterized protein); EMPG_15176 (Uncharacterized protein); EMPG_13251 (Uncharacterized protein); EMPG_12798 (Uncharacterized protein); EMPG_12279 (Uncharacterized protein); EMPG_12131 (Uncharacterized protein); EMPG_13533 (Uncharacterized protein); EMPG_11216 (Uncharacterized protein); EMPG_12372 (Uncharacterized protein); EMPG_11777 (Uncharacterized protein); EMPG_11515 (Uncharacterized protein)
Mostly uncharacterized, incl. Cell junction organization, and Ornithine transport: EMPG_11146 (Uncharacterized protein); EMPG_10219 (Uncharacterized protein); EMPG_10078 (Uncharacterized protein); EMPG_17781 (Uncharacterized protein); EMPG_17532 (Uncharacterized protein); EMPG_17441 (Uncharacterized protein); EMPG_17427 (Uncharacterized protein); EMPG_17024 (Uncharacterized protein); EMPG_16170 (Uncharacterized protein); EMPG_16042 (RRM domain-containing protein); EMPG_16020 (Uncharacterized protein); EMPG_17559 (Uncharacterized protein); EMPG_14931 (Uncharacterized protein); EMPG_14564 (Uncharacterized protein); EMPG_16149 (Uncharacterized protein); EMPG_14038 (Uncharacterized protein); EMPG_15176 (Uncharacterized protein); EMPG_13251 (Uncharacterized protein); EMPG_12279 (Uncharacterized protein); EMPG_12131 (Uncharacterized protein); EMPG_13533 (Uncharacterized protein); EMPG_11216 (Uncharacterized protein); EMPG_12372 (Uncharacterized protein); EMPG_11777 (Uncharacterized protein); EMPG_11515 (Uncharacterized protein)
Mostly uncharacterized, incl. Protein autoprocessing, and DNA binding domain with preference for A/T rich regions: EMPG_10219 (Uncharacterized protein); EMPG_10078 (Uncharacterized protein); EMPG_17781 (Uncharacterized protein); EMPG_17532 (Uncharacterized protein); EMPG_17441 (Uncharacterized protein); EMPG_17427 (Uncharacterized protein); EMPG_17024 (Uncharacterized protein); EMPG_16170 (Uncharacterized protein); EMPG_16042 (RRM domain-containing protein); EMPG_16020 (Uncharacterized protein); EMPG_17559 (Uncharacterized protein); EMPG_14931 (Uncharacterized protein); EMPG_14564 (Uncharacterized protein); EMPG_16149 (Uncharacterized protein); EMPG_15176 (Uncharacterized protein); EMPG_12279 (Uncharacterized protein); EMPG_13533 (Uncharacterized protein); EMPG_11216 (Uncharacterized protein); EMPG_11777 (Uncharacterized protein); EMPG_11515 (Uncharacterized protein)
Mostly uncharacterized, incl. Protein autoprocessing, and DNA binding domain with preference for A/T rich regions: EMPG_17781 (Uncharacterized protein); EMPG_17532 (Uncharacterized protein); EMPG_17441 (Uncharacterized protein); EMPG_17427 (Uncharacterized protein); EMPG_16170 (Uncharacterized protein); EMPG_16042 (RRM domain-containing protein); EMPG_14564 (Uncharacterized protein); EMPG_16149 (Uncharacterized protein); EMPG_12279 (Uncharacterized protein); EMPG_11216 (Uncharacterized protein); EMPG_11777 (Uncharacterized protein); EMPG_11515 (Uncharacterized protein)
Mixed, incl. Protein autoprocessing, and Zinc finger: EMPG_17781 (Uncharacterized protein); EMPG_17441 (Uncharacterized protein); EMPG_17427 (Uncharacterized protein); EMPG_14564 (Uncharacterized protein); EMPG_16149 (Uncharacterized protein); EMPG_11216 (Uncharacterized protein); EMPG_11515 (Uncharacterized protein)
Mixed, incl. DNA binding domain with preference for A/T rich regions, and RNA recognition motif: EMPG_17532 (Uncharacterized protein); EMPG_16170 (Uncharacterized protein); EMPG_16042 (RRM domain-containing protein); EMPG_12279 (Uncharacterized protein); EMPG_11777 (Uncharacterized protein)
Mixed, incl. Armadillo-type fold: EMPG_10219 (Uncharacterized protein); EMPG_10078 (Uncharacterized protein); EMPG_17024 (Uncharacterized protein); EMPG_17559 (Uncharacterized protein); EMPG_13533 (Uncharacterized protein)
Transcription export complex 2, and EF-hand domain: EMPG_09320 (Uncharacterized protein); EMPG_15427 (Uncharacterized protein); EMPG_13804 (Uncharacterized protein); EMPG_12050 (PCI domain-containing protein); EMPG_12259 (Protein CSN12); EMPG_11800 (Uncharacterized protein)
HECT domain, and Zinc finger, UBR-type: EMPG_15883 (Uncharacterized protein); EMPG_16088 (Ubiquitin conjugation factor E4 B); EMPG_13239 (E3 ubiquitin-protein ligase TRIP12); EMPG_14762 (E3 ubiquitin-protein ligase); EMPG_12315 (E3 ubiquitin-protein ligase HUWE1)
Thiamine metabolism, and Vitamin B6 metabolic process: EMPG_10758 (Pyridoxine kinase); EMPG_10383 (Metallophos domain-containing protein); EMPG_10232 (TMP-TENI domain-containing protein); EMPG_17621 (Uncharacterized protein); EMPG_17522 (Uncharacterized protein); EMPG_17434 (Pyridoxamine 5'-phosphate oxidase); EMPG_16435 (Acid phosphatase); EMPG_16140 (Uncharacterized protein); EMPG_16531 (Pyridoxine biosynthesis protein); EMPG_16517 (Alkaline phosphatase); EMPG_15541 (Uncharacterized protein); EMPG_17716 (LMWPc domain-containing protein); EMPG_17004 (Uncharacterized protein); EMPG_15042 (Uncharacterized protein); EMPG_14348 (3-phytase); EMPG_16444 (Uncharacterized protein); EMPG_14337 (Lipase_GDSL domain-containing protein); EMPG_09806 (Glutamine amidotransferase); EMPG_13280 (Uncharacterized protein); EMPG_13240 (Uncharacterized protein); EMPG_14767 (Thiamine thiazole synthase); EMPG_12865 (Uncharacterized protein); EMPG_12420 (Nudix hydrolase domain-containing protein); EMPG_09476 (Glutaredoxin domain-containing protein); EMPG_11929 (Uncharacterized protein); EMPG_09792 (Uncharacterized protein); EMPG_11931 (SGNH_hydro domain-containing protein); EMPG_09397 (Uncharacterized protein); EMPG_11364 (Protein NMT1); EMPG_13281 (Pyridox_oxase_2 domain-containing protein); EMPG_12738 (Uncharacterized protein)
Thiamine metabolism, and Calcineurin-like phosphoesterase: EMPG_10383 (Metallophos domain-containing protein); EMPG_10232 (TMP-TENI domain-containing protein); EMPG_17621 (Uncharacterized protein); EMPG_17522 (Uncharacterized protein); EMPG_16517 (Alkaline phosphatase); EMPG_15541 (Uncharacterized protein); EMPG_15042 (Uncharacterized protein); EMPG_14348 (3-phytase); EMPG_16444 (Uncharacterized protein); EMPG_13240 (Uncharacterized protein); EMPG_14767 (Thiamine thiazole synthase); EMPG_12865 (Uncharacterized protein); EMPG_12420 (Nudix hydrolase domain-containing protein); EMPG_09792 (Uncharacterized protein); EMPG_11364 (Protein NMT1)
Mixed, incl. Thiamine metabolic process, and Alkaline phosphatase: EMPG_10383 (Metallophos domain-containing protein); EMPG_10232 (TMP-TENI domain-containing protein); EMPG_16517 (Alkaline phosphatase); EMPG_15042 (Uncharacterized protein); EMPG_14348 (3-phytase); EMPG_12420 (Nudix hydrolase domain-containing protein); EMPG_11364 (Protein NMT1)
Mixed, incl. Alkaline phosphatase activity, and Transcription elongation from RNA polymerase II promoter: EMPG_17621 (Uncharacterized protein); EMPG_17522 (Uncharacterized protein); EMPG_15541 (Uncharacterized protein); EMPG_16444 (Uncharacterized protein); EMPG_13240 (Uncharacterized protein); EMPG_12865 (Uncharacterized protein)
Vitamin B6 metabolic process, and Isoamyl acetate-hydrolyzing esterase Iah1-like: EMPG_10758 (Pyridoxine kinase); EMPG_17434 (Pyridoxamine 5'-phosphate oxidase); EMPG_16140 (Uncharacterized protein); EMPG_16531 (Pyridoxine biosynthesis protein); EMPG_14337 (Lipase_GDSL domain-containing protein); EMPG_09806 (Glutamine amidotransferase); EMPG_13280 (Uncharacterized protein); EMPG_11929 (Uncharacterized protein); EMPG_11931 (SGNH_hydro domain-containing protein); EMPG_13281 (Pyridox_oxase_2 domain-containing protein); EMPG_12738 (Uncharacterized protein)
Vitamin B6 metabolic process: EMPG_10758 (Pyridoxine kinase); EMPG_17434 (Pyridoxamine 5'-phosphate oxidase); EMPG_16140 (Uncharacterized protein); EMPG_16531 (Pyridoxine biosynthesis protein); EMPG_09806 (Glutamine amidotransferase); EMPG_13281 (Pyridox_oxase_2 domain-containing protein)
Mixed, incl. Serine-type endopeptidase activity, and Dicarboxylic acid transport: EMPG_11117 (RING-type domain-containing protein); EMPG_17226 (Fungal_trans domain-containing protein); EMPG_16437 (Uncharacterized protein); EMPG_16764 (Uncharacterized protein); EMPG_16390 (Uncharacterized protein); EMPG_15986 (CFEM domain-containing protein); EMPG_15740 (Uncharacterized protein); EMPG_17543 (F-box domain-containing protein); EMPG_15070 (Uncharacterized protein); EMPG_14570 (RING-type domain-containing protein); EMPG_14934 (Uncharacterized protein); EMPG_09922 (Uncharacterized protein); EMPG_09910 (Uncharacterized protein); EMPG_13970 (G2-specific protein kinase nimA); EMPG_13926 (Uncharacterized protein); EMPG_13846 (SSD domain-containing protein); EMPG_13294 (Uncharacterized protein); EMPG_13295 (Uncharacterized protein); EMPG_13360 (RING-type domain-containing protein); EMPG_13124 (RING-type domain-containing protein); EMPG_12615 (Uncharacterized protein); EMPG_12548 (BHLH domain-containing protein); EMPG_12289 (RING-type domain-containing protein); EMPG_09495 (Uncharacterized protein); EMPG_12002 (Peptidase_S8 domain-containing protein); EMPG_12659 (RING-type domain-containing protein)
Mixed, incl. Peptidase S8/S53 domain, and Zinc finger, RING-type: EMPG_11117 (RING-type domain-containing protein); EMPG_17226 (Fungal_trans domain-containing protein); EMPG_16437 (Uncharacterized protein); EMPG_16764 (Uncharacterized protein); EMPG_16390 (Uncharacterized protein); EMPG_15986 (CFEM domain-containing protein); EMPG_15070 (Uncharacterized protein); EMPG_14570 (RING-type domain-containing protein); EMPG_09922 (Uncharacterized protein); EMPG_09910 (Uncharacterized protein); EMPG_13926 (Uncharacterized protein); EMPG_13846 (SSD domain-containing protein); EMPG_13294 (Uncharacterized protein); EMPG_13295 (Uncharacterized protein); EMPG_13360 (RING-type domain-containing protein); EMPG_13124 (RING-type domain-containing protein); EMPG_12548 (BHLH domain-containing protein); EMPG_12289 (RING-type domain-containing protein); EMPG_09495 (Uncharacterized protein); EMPG_12002 (Peptidase_S8 domain-containing protein); EMPG_12659 (RING-type domain-containing protein)
Mixed, incl. Peptidase S8/S53 domain, and SWIM zinc finger: EMPG_16437 (Uncharacterized protein); EMPG_16764 (Uncharacterized protein); EMPG_16390 (Uncharacterized protein); EMPG_14570 (RING-type domain-containing protein); EMPG_09922 (Uncharacterized protein); EMPG_09910 (Uncharacterized protein); EMPG_13926 (Uncharacterized protein); EMPG_13360 (RING-type domain-containing protein); EMPG_13124 (RING-type domain-containing protein); EMPG_09495 (Uncharacterized protein); EMPG_12002 (Peptidase_S8 domain-containing protein); EMPG_12659 (RING-type domain-containing protein)
Mixed, incl. SWIM zinc finger, and Peptidase S8, subtilisin, Asp-active site: EMPG_16437 (Uncharacterized protein); EMPG_16764 (Uncharacterized protein); EMPG_16390 (Uncharacterized protein); EMPG_13926 (Uncharacterized protein); EMPG_13360 (RING-type domain-containing protein); EMPG_09495 (Uncharacterized protein)
Mixed, incl. CAF-1 complex, and ATF6 (ATF6-alpha) activates chaperones: EMPG_17226 (Fungal_trans domain-containing protein); EMPG_15070 (Uncharacterized protein); EMPG_13846 (SSD domain-containing protein); EMPG_13294 (Uncharacterized protein); EMPG_12548 (BHLH domain-containing protein)
Mixed, incl. Fatty acid beta-oxidation, and Oxidoreductase activity, acting on the CH-CH group of donors, with a flavin as acceptor: EMPG_10611 (Sterol carrier protein 2); EMPG_09295 (Uncharacterized protein); EMPG_10058 (3-hydroxybutyryl-CoA dehydrogenase); EMPG_17683 (Acetyl-CoA acyltransferase); EMPG_10108 (Uncharacterized protein); EMPG_17489 (Uncharacterized protein); EMPG_17157 (Hydroxymethylglutaryl-CoA lyase); EMPG_16887 (Uncharacterized protein); EMPG_17060 (Transcriptional adapter 2-alpha); EMPG_16713 (Oxidoreductase); EMPG_10826 (Acetyl-CoA acyltransferase); EMPG_16950 (Uncharacterized protein); EMPG_16217 (Uncharacterized protein); EMPG_15772 (Uncharacterized protein); EMPG_17735 (Enoyl-CoA hydratase); EMPG_15776 (Acetyl-CoA C-acetyltransferase); EMPG_15786 (Acyl-CoA dehydrogenase); EMPG_17241 (Acetoacetate-CoA ligase); EMPG_15435 (Methylglutaconyl-CoA hydratase); EMPG_15091 (Uncharacterized protein); EMPG_15201 (Acetoacetate-CoA ligase); EMPG_15133 (Succinyl-CoA:3-ketoacid-coenzyme A transferase); EMPG_14598 (Acetoacetate-CoA ligase); EMPG_14308 (Dioxygenase_N domain-containing protein); EMPG_14376 (Acetyl-CoA acyltransferase); EMPG_14083 (Electron transfer flavoprotein beta subunit); EMPG_13815 (TPR_REGION domain-containing protein); EMPG_14161 (Enoyl-CoA hydratase); EMPG_14111 (Uncharacterized protein); EMPG_13736 (Uncharacterized protein); EMPG_14141 (Malonate-semialdehyde dehydrogenase (Acetylating)/methylmalonate-semia); EMPG_14118 (Uncharacterized protein); EMPG_13624 (Enoyl-CoA hydratase); EMPG_15790 (Acetyl-CoA acyltransferase); EMPG_13753 (INTRADIOL_DIOXYGENAS domain-containing protein); EMPG_13678 (Acyl-CoA dehydrogenase); EMPG_13818 (Peroxin-13_N domain-containing protein); EMPG_09719 (Uncharacterized protein); EMPG_15451 (Isovaleryl-CoA dehydrogenase); EMPG_09641 (SCP2 domain-containing protein); EMPG_14999 (Acyl-coenzyme A oxidase); EMPG_13252 (Uncharacterized protein); EMPG_09752 (Pex14_N domain-containing protein); EMPG_12605 (Acyl-coenzyme A oxidase); EMPG_09908 (Glutaryl-CoA dehydrogenase); EMPG_14471 (SH3 domain-containing protein); EMPG_12606 (Acyl-coenzyme A oxidase); EMPG_12776 (Uncharacterized protein); EMPG_12504 (Uncharacterized protein); EMPG_09462 (Enoyl-CoA hydratase); EMPG_14048 (Acyl-CoA dehydrogenase); EMPG_12087 (Acetyl-CoA acyltransferase); EMPG_12041 (Uncharacterized protein); EMPG_11493 (WD_REPEATS_REGION domain-containing protein); EMPG_11310 (AB hydrolase-1 domain-containing protein); EMPG_11256 (Electron transfer flavoprotein alpha subunit); EMPG_09673 (Acyl-coenzyme A oxidase); EMPG_12886 (MaoC-like domain-containing protein); EMPG_11597 (Fungal_trans domain-containing protein)
Fatty acid beta-oxidation, and Ketone body metabolism: EMPG_09295 (Uncharacterized protein); EMPG_10058 (3-hydroxybutyryl-CoA dehydrogenase); EMPG_17683 (Acetyl-CoA acyltransferase); EMPG_17489 (Uncharacterized protein); EMPG_17157 (Hydroxymethylglutaryl-CoA lyase); EMPG_17060 (Transcriptional adapter 2-alpha); EMPG_10826 (Acetyl-CoA acyltransferase); EMPG_15772 (Uncharacterized protein); EMPG_17735 (Enoyl-CoA hydratase); EMPG_15776 (Acetyl-CoA C-acetyltransferase); EMPG_15786 (Acyl-CoA dehydrogenase); EMPG_17241 (Acetoacetate-CoA ligase); EMPG_15435 (Methylglutaconyl-CoA hydratase); EMPG_15091 (Uncharacterized protein); EMPG_15201 (Acetoacetate-CoA ligase); EMPG_15133 (Succinyl-CoA:3-ketoacid-coenzyme A transferase); EMPG_14598 (Acetoacetate-CoA ligase); EMPG_14308 (Dioxygenase_N domain-containing protein); EMPG_14376 (Acetyl-CoA acyltransferase); EMPG_14083 (Electron transfer flavoprotein beta subunit); EMPG_14111 (Uncharacterized protein); EMPG_14141 (Malonate-semialdehyde dehydrogenase (Acetylating)/methylmalonate-semia); EMPG_13624 (Enoyl-CoA hydratase); EMPG_15790 (Acetyl-CoA acyltransferase); EMPG_13753 (INTRADIOL_DIOXYGENAS domain-containing protein); EMPG_13678 (Acyl-CoA dehydrogenase); EMPG_09719 (Uncharacterized protein); EMPG_15451 (Isovaleryl-CoA dehydrogenase); EMPG_14999 (Acyl-coenzyme A oxidase); EMPG_13252 (Uncharacterized protein); EMPG_12605 (Acyl-coenzyme A oxidase); EMPG_09908 (Glutaryl-CoA dehydrogenase); EMPG_12606 (Acyl-coenzyme A oxidase); EMPG_12776 (Uncharacterized protein); EMPG_14048 (Acyl-CoA dehydrogenase); EMPG_12087 (Acetyl-CoA acyltransferase); EMPG_12041 (Uncharacterized protein); EMPG_11493 (WD_REPEATS_REGION domain-containing protein); EMPG_11256 (Electron transfer flavoprotein alpha subunit); EMPG_09673 (Acyl-coenzyme A oxidase)
Fatty acid beta-oxidation, and Oxidoreductase activity, acting on the CH-CH group of donors, with a flavin as acceptor: EMPG_09295 (Uncharacterized protein); EMPG_10058 (3-hydroxybutyryl-CoA dehydrogenase); EMPG_17683 (Acetyl-CoA acyltransferase); EMPG_17060 (Transcriptional adapter 2-alpha); EMPG_10826 (Acetyl-CoA acyltransferase); EMPG_15772 (Uncharacterized protein); EMPG_17735 (Enoyl-CoA hydratase); EMPG_15786 (Acyl-CoA dehydrogenase); EMPG_15091 (Uncharacterized protein); EMPG_14308 (Dioxygenase_N domain-containing protein); EMPG_14376 (Acetyl-CoA acyltransferase); EMPG_14083 (Electron transfer flavoprotein beta subunit); EMPG_14111 (Uncharacterized protein); EMPG_14141 (Malonate-semialdehyde dehydrogenase (Acetylating)/methylmalonate-semia); EMPG_13624 (Enoyl-CoA hydratase); EMPG_15790 (Acetyl-CoA acyltransferase); EMPG_13753 (INTRADIOL_DIOXYGENAS domain-containing protein); EMPG_13678 (Acyl-CoA dehydrogenase); EMPG_09719 (Uncharacterized protein); EMPG_15451 (Isovaleryl-CoA dehydrogenase); EMPG_14999 (Acyl-coenzyme A oxidase); EMPG_13252 (Uncharacterized protein); EMPG_12605 (Acyl-coenzyme A oxidase); EMPG_09908 (Glutaryl-CoA dehydrogenase); EMPG_12606 (Acyl-coenzyme A oxidase); EMPG_12776 (Uncharacterized protein); EMPG_14048 (Acyl-CoA dehydrogenase); EMPG_12087 (Acetyl-CoA acyltransferase); EMPG_12041 (Uncharacterized protein); EMPG_11493 (WD_REPEATS_REGION domain-containing protein); EMPG_11256 (Electron transfer flavoprotein alpha subunit); EMPG_09673 (Acyl-coenzyme A oxidase)
Fatty acid beta-oxidation, and Oxidoreductase activity, acting on the CH-CH group of donors, with a flavin as acceptor: EMPG_10058 (3-hydroxybutyryl-CoA dehydrogenase); EMPG_17683 (Acetyl-CoA acyltransferase); EMPG_10826 (Acetyl-CoA acyltransferase); EMPG_15772 (Uncharacterized protein); EMPG_17735 (Enoyl-CoA hydratase); EMPG_15786 (Acyl-CoA dehydrogenase); EMPG_15091 (Uncharacterized protein); EMPG_14308 (Dioxygenase_N domain-containing protein); EMPG_14376 (Acetyl-CoA acyltransferase); EMPG_14083 (Electron transfer flavoprotein beta subunit); EMPG_14111 (Uncharacterized protein); EMPG_14141 (Malonate-semialdehyde dehydrogenase (Acetylating)/methylmalonate-semia); EMPG_13624 (Enoyl-CoA hydratase); EMPG_15790 (Acetyl-CoA acyltransferase); EMPG_13753 (INTRADIOL_DIOXYGENAS domain-containing protein); EMPG_15451 (Isovaleryl-CoA dehydrogenase); EMPG_14999 (Acyl-coenzyme A oxidase); EMPG_13252 (Uncharacterized protein); EMPG_12605 (Acyl-coenzyme A oxidase); EMPG_09908 (Glutaryl-CoA dehydrogenase); EMPG_12606 (Acyl-coenzyme A oxidase); EMPG_14048 (Acyl-CoA dehydrogenase); EMPG_12087 (Acetyl-CoA acyltransferase); EMPG_12041 (Uncharacterized protein); EMPG_11493 (WD_REPEATS_REGION domain-containing protein); EMPG_11256 (Electron transfer flavoprotein alpha subunit); EMPG_09673 (Acyl-coenzyme A oxidase)
Mixed, incl. enoyl-CoA hydratase activity, and Electron transfer flavoprotein domain: EMPG_10058 (3-hydroxybutyryl-CoA dehydrogenase); EMPG_15772 (Uncharacterized protein); EMPG_17735 (Enoyl-CoA hydratase); EMPG_15786 (Acyl-CoA dehydrogenase); EMPG_14083 (Electron transfer flavoprotein beta subunit); EMPG_13252 (Uncharacterized protein); EMPG_09908 (Glutaryl-CoA dehydrogenase); EMPG_14048 (Acyl-CoA dehydrogenase); EMPG_12041 (Uncharacterized protein); EMPG_11256 (Electron transfer flavoprotein alpha subunit)
